L-serine biosynthesis in Stutzerimonas degradans

Class: Amino-acid biosynthesis. Proteins placed by automatic annotation (unreviewed entries).

Sub-pathway: L-serine from 3-phospho-D-glycerate
Step 1 of 3: phosphoglycerate dehydrogenase (EC 1.1.1.95); 2-oxoglutarate reductase (EC 1.1.1.399). Genes: CXK95_14325 (A0A8E2QD42)
  (2R)-3-phosphoglycerate + NAD(+) = 3-phosphooxypyruvate + NADH + H(+) [RHEA:12641]
  (R)-2-hydroxyglutarate + NAD(+) = 2-oxoglutarate + NADH + H(+) [RHEA:49612]
Step 2 of 3: phosphoserine transaminase (EC 2.6.1.52). Genes: serC (CXK95_09270, A0A8E2QFN8), serC (CXK95_09955, A0A8E2U1J0)
  O-phospho-L-serine + 2-oxoglutarate = 3-phosphooxypyruvate + L-glutamate [RHEA:14329]
  4-(phosphooxy)-L-threonine + 2-oxoglutarate = (R)-3-hydroxy-2-oxo-4-phosphooxybutanoate + L-glutamate [RHEA:16573]
Step 3 of 3: phosphoserine phosphatase (EC 3.1.3.3). Genes: serB (CXK95_05545, A0A8E2QGR4)
  O-phospho-L-serine + H2O = L-serine + phosphate [RHEA:21208]
  O-phospho-D-serine + H2O = D-serine + phosphate [RHEA:24873]
